D-Amino acid metabolism - Amycolatopsis carbonis
KEGG pathway acab00470
Organism: Amycolatopsis carbonis (Prokaryotes > Bacteria > Actinomycetota > Amycolatopsis)
Derived from the reference map by orthology, which does not show that the pathway is active here.
Class: Metabolism > Metabolism of other amino acids

## Reactions
  cis-4-Hydroxy-D-proline => 1-Pyrroline-4-hydroxy-2-carboxylate. cis-4-Hydroxy-D-proline + Acceptor <=> 1-Pyrroline-4-hydroxy-2-carboxylate + Reduced acceptor (R11428, EC 1.5.99.-). Catalysed by D-hydroxyproline dehydrogenase subunit alpha: QRX50_41340.
  1-Pyrroline-4-hydroxy-2-carboxylate => 2,5-Dioxopentanoate. 1-Pyrroline-4-hydroxy-2-carboxylate + H2O <=> 2,5-Dioxopentanoate + Ammonia (R02280, EC 3.5.4.22). Catalysed by 1-pyrroline-4-hydroxy-2-carboxylate deaminase: QRX50_41315.
  cis-4-Hydroxy-D-proline => 1-Pyrroline-4-hydroxy-2-carboxylate. cis-4-Hydroxy-D-proline + Oxygen <=> 1-Pyrroline-4-hydroxy-2-carboxylate + Hydrogen peroxide (R04221, EC 1.4.3.3). Catalysed by D-amino-acid oxidase: QRX50_43560.
  D-Arginine => D-Ornithine. D-Arginine + H2O <=> D-Ornithine + Urea (R02458, EC 3.5.3.10). Catalysed by guanidinobutyrase / D-arginase: speB (QRX50_43870).
  D-Ornithine => 5-Amino-2-oxopentanoic acid. D-Ornithine + H2O + Oxygen <=> 5-Amino-2-oxopentanoic acid + Ammonia + Hydrogen peroxide (R02457, EC 1.4.3.3). Catalysed by D-amino-acid oxidase: QRX50_43560.
  D-Arginine => 5-Guanidino-2-oxopentanoate. D-Arginine + H2O + Oxygen <=> 5-Guanidino-2-oxopentanoate + Ammonia + Hydrogen peroxide (R02923, EC 1.4.3.3). Catalysed by D-amino-acid oxidase: QRX50_43560.
  L-Arginine <=> D-Arginine (R00567, EC 5.1.1.10). Catalysed by amino-acid racemase: QRX50_16945.
  L-Alanine <=> D-Alanine (R00401, EC 5.1.1.1). Catalysed by alanine racemase: alr (QRX50_03910).
  D-Alanine => D-Alanyl-D-alanine. ATP + 2 D-Alanine <=> ADP + Orthophosphate + D-Alanyl-D-alanine (R01150, EC 6.3.2.4). Catalysed by D-alanine-D-alanine ligase: QRX50_08170, QRX50_47835.
  L-Glutamine <=> D-Glutamine (R00579, EC 5.1.1.10). Catalysed by amino-acid racemase: QRX50_16945.
  D-Glutamine => D-Glutamate. D-Glutamine + H2O <=> D-Glutamate + Ammonia (R01579, EC 3.5.1.2). Catalysed by glutaminase: QRX50_26250; phosphoribosylformylglycinamidine synthase subunit PurQ / glutaminase: purQ (QRX50_09880).
  D-Glutamate => UDP-N-acetylmuramoyl-L-alanyl-D-glutamate. ATP + UDP-N-acetylmuramoyl-L-alanine + D-Glutamate <=> ADP + Orthophosphate + UDP-N-acetylmuramoyl-L-alanyl-D-glutamate (R02783, EC 6.3.2.9). Catalysed by UDP-N-acetylmuramoylalanine--D-glutamate ligase: murD (QRX50_25525).
  L-Glutamate <=> D-Glutamate (R00260, EC 5.1.1.3). Catalysed by glutamate racemase: murI (QRX50_16965).
  L-Serine <=> D-Serine (R00589, EC 5.1.1.10). Catalysed by amino-acid racemase: QRX50_16945.
  L-Ornithine <=> D-Ornithine (R00672, EC 5.1.1.10). Catalysed by amino-acid racemase: QRX50_16945.
  L-Cysteine <=> D-Cysteine (R00903, EC 5.1.1.10). Catalysed by amino-acid racemase: QRX50_16945.
  D-Cysteine => Pyruvate. D-Cysteine + H2O <=> Hydrogen sulfide + Ammonia + Pyruvate (R01874, EC 4.4.1.15). Catalysed by D-cysteine desulfhydrase: QRX50_05380.
  L-Proline <=> D-Proline (R01255, EC 5.1.1.4). Catalysed by proline racemase: QRX50_39780, QRX50_41310.
  D-Proline => 1-Pyrroline-2-carboxylate. D-Proline + Oxygen <=> 1-Pyrroline-2-carboxylate + Hydrogen peroxide (R02894, EC 1.4.3.3). Catalysed by D-amino-acid oxidase: QRX50_43560.
  LL-2,6-Diaminoheptanedioate <=> meso-2,6-Diaminoheptanedioate (R02735, EC 5.1.1.7). Catalysed by diaminopimelate epimerase: dapF (QRX50_45130).
  meso-2,6-Diaminoheptanedioate => L-Lysine. meso-2,6-Diaminoheptanedioate <=> L-Lysine + CO2 (R00451, EC 4.1.1.20). Catalysed by diaminopimelate decarboxylase: lysA (QRX50_10415), lysA (QRX50_16530).
  L-Lysine <=> D-Lysine (R00460, EC 5.1.1.10). Catalysed by amino-acid racemase: QRX50_16945.
